# Protein translocation > peroxisome > importomer translocation system > receptor export system > Pex1-Pex6 subcomplex

Organism: Digitaria exilis
Source: MapMan bin assignment (PLAZA 5.0)

Protein translocation > peroxisome > importomer translocation system > receptor export system > Pex1-Pex6 subcomplex > component Pex1 (2):
- Dexi6A01G0021070
- Dexi6B01G0020040

Protein translocation > peroxisome > importomer translocation system > receptor export system > Pex1-Pex6 subcomplex > component Pex6 (2):
Dexi7A01G0018930 Dexi7B01G0019740

Identifier: 23.4.1.5.1
Parent bin: Protein translocation > peroxisome > importomer translocation system > receptor export system
Child terms with annotated genes: Protein translocation > peroxisome > importomer translocation system > receptor export system > Pex1-Pex6 subcomplex > component Pex1 (2); Protein translocation > peroxisome > importomer translocation system > receptor export system > Pex1-Pex6 subcomplex > component Pex6 (2)
